One subsystem of 16bestgem Saccharina latissima FEMALE, a genome-scale metabolic model of Saccharina latissima: 5 reactions and 10 genes.

1. 2-aceto-2-hydroxy-butyrate synthase
   H+ + pyruvate + 2-oxobutanoate => (S)-2-aceto-2-hydroxybutanoate + CO2  (cytosol)
   Genes: (S_latissima_F_contig2461_7719_1) or (S_latissima_F_contig1304_2311_1) or (S_latissima_F_contig723_15119_1)

2. ketol-acid reductoisomerase (2-Acetolactate)
   H+ + (S)-2-aceto-2-hydroxybutanoate + NADPH => (R)-2,3-dihydroxy-3-methylpentanoate + NADP+  (cytosol)
   Genes: (S_latissima_F_contig188_5365_1) or (S_latissima_F_contig3036_9347_1)

3. 2,3-Dihydroxy-3-methylvalerate dehydratase
   (R)-2,3-dihydroxy-3-methylpentanoate => (3S)-3-methyl-2-oxopentanoate + H2O  (cytosol)
   Genes: S_latissima_F_contig661_14368_1

4. L-Isoleucine:2-oxoglutarate aminotransferase
   2-oxoglutarate + L-isoleucine <=> L-glutamate + (3S)-3-methyl-2-oxopentanoate  (cytosol)
   Genes: (S_latissima_F_contig269_8384_1) or (S_latissima_F_contig295_9095_1) or (S_latissima_F_contig379_10756_1) or (S_latissima_F_contig3660_10572_1 and S_latissima_F_contig269_8384_1)

5. RXN-15121
   (2Z)-2-aminobut-2-enoate => 2-iminobutanoate  (cytosol)

Genes: S_latissima_F_contig188_5365_1, S_latissima_F_contig3036_9347_1, S_latissima_F_contig2461_7719_1, S_latissima_F_contig1304_2311_1, S_latissima_F_contig723_15119_1, S_latissima_F_contig269_8384_1, S_latissima_F_contig295_9095_1, S_latissima_F_contig379_10756_1, S_latissima_F_contig3660_10572_1, S_latissima_F_contig661_14368_1

Subsystem: L-isoleucine biosynthesis I (from threonine)